Synthesis of epoxy (EET) and dihydroxyeicosatrienoic acids (DHET)

Organism: Mus musculus
Source: Reactome R-MMU-2142670; GO: epoxygenase P450 pathway (GO:0019373)

Inferred computationally, by protein orthology, from the curated human pathway; names of forms and residue numbers follow that pathway's proteins.

Part of: Arachidonate metabolism

References, PMID: 19244215, 10681399

Steps in order:

(1) Arachidonate is epoxidated to 14,15-EET by CYP(5)
Inputs: NADPH + H+ + O2 + AA
Outputs: H2O + 14,15-EET + NADP+
Compartment: cytosol
Catalyst: CYP(5) [endoplasmic reticulum membrane], monooxygenase activity
Where:
  AA = arachidonate
  CYP(5) = any of CYP1A1, CYP1A2, CYP1B1, CYP2J2 (Cyp2j6), Homologues of CYP2C19, CYP2C19 (Cyp2c66)
  Homologues of CYP2C19 = any of CYP2C19 (Cyp2c65), CYP2C19 (Cyp2c66)
References, PMID: 9866708, 15258110, 7625847, 8631948
Next: step 2

(2) 14,15-EET is hydrolysed to 14,15-DHET by EPHX2
Inputs: H2O + 14,15-EET
Outputs: 14,15-DHET
Compartment: cytosol
Catalyst: EPHX2 dimer, epoxide hydrolase activity (EC 3.3.2.10)
Where:
  14,15-DHET = (5Z,8Z,11Z)-14,15-dihydroxyicosatrienoate
  EPHX2 dimer = complex of 2 Mg2+, 2 EPHX2
References, PMID: 12468260, 15096040

(3) Arachidonate is epoxidated to 8,9-EET by CYP(5)
Inputs: NADPH + H+ + O2 + AA
Outputs: H2O + 8,9-EET + NADP+
Compartment: cytosol
Catalyst: CYP(5) [endoplasmic reticulum membrane], monooxygenase activity
References, PMID: 9866708, 15258110, 7625847, 8631948
Next: step 4

(4) 8,9-EET is hydrolysed to 8.9-DHET by EPHX2
Inputs: H2O + 8,9-EET
Outputs: 8,9-DHET
Compartment: cytosol
Catalyst: EPHX2 dimer, epoxide hydrolase activity (EC 3.3.2.10)
Where:
  8,9-DHET = (5Z,11Z,14Z)-8,9-dihydroxyicosatrienoate
References, PMID: 12468260, 15096040

(5) Arachidonate is epoxidated to 5,6-EET by CYP(4)
Inputs: NADPH + H+ + O2 + AA
Outputs: H2O + 5,6-EET + NADP+
Compartment: cytosol
Catalyst: CYP(4) [endoplasmic reticulum membrane], monooxygenase activity
Where:
  CYP(4) = any of CYP1A1, CYP1A2, CYP1B1, CYP2J2 (Cyp2j6)
References, PMID: 15258110, 8631948
Next: step 6

(6) 5,6-EET is hydrolysed to 5,6-DHET by EPHX2
Inputs: H2O + 5,6-EET
Outputs: 5,6-DHET
Compartment: cytosol
Catalyst: EPHX2 dimer, epoxide hydrolase activity (EC 3.3.2.10)
References, PMID: 12468260, 15096040

(7) Arachidonate is epoxidated to 11,12-EET by CYP(5)
Inputs: NADPH + H+ + O2 + AA
Outputs: H2O + 11,12-EET + NADP+
Compartment: cytosol
Catalyst: CYP(5) [endoplasmic reticulum membrane], monooxygenase activity
References, PMID: 9866708, 15258110, 7625847, 8631948
Next: step 8

(8) 11,12-EET is hydrolysed to 11,12-DHET by EPHX2
Inputs: H2O + 11,12-EET
Outputs: 11,12-DHET
Compartment: cytosol
Catalyst: EPHX2 dimer, epoxide hydrolase activity (EC 3.3.2.10)
Where:
  11,12-DHET = (5Z,8Z,14Z)-11,12-dihydroxyicosatrienoate
References, PMID: 12468260, 15096040

Participating genes (7): Cyp1a1, Cyp1a2, Cyp1b1, Cyp2c65, Cyp2c66, Cyp2j6, Ephx2